Organism: Cyanidioschyzon merolae strain 10D. Proteins placed by automatic annotation (unreviewed entries).

Member: magnesium chelatase (EC 6.6.1.1). Genes: CYME_CMM270C (M1V5Q9), chlI (Q85G76)
  protoporphyrin IX + Mg(2+) + ATP + H2O = Mg-protoporphyrin IX + ADP + phosphate + 3 H(+) [RHEA:13961]
Other members. Genes: CYME_CMD190C (M1UP90), CYME_CMG217C (M1VGC4), CYME_CMN338C (M1VJD2)

Pathway: chlorophyll biosynthesis (porphyrin-containing compound metabolism) in Cyanidioschyzon merolae strain 10D.
